Hydrogen sulfide biosynthesis in Trinickia dabaoshanensis

Class: Sulfur metabolism. Proteins placed by automatic annotation (unreviewed entries).

Sub-pathway: sulfite from sulfate
Step 2 of 3: adenylyl-sulfate kinase (EC 2.7.1.25). Genes: cysC (C0Z18_27610, A0A2N7VDM3), cysC (C0Z18_05275, A0A2N7W057)
  adenosine 5'-phosphosulfate + ATP = 3'-phosphoadenylyl sulfate + ADP + H(+) [RHEA:24152]
